Development of root hair

Organism: Phoenix dactylifera
Source: Plant Reactome R-PDA-9639861; GO: root hair cell development (GO:0080147)

Inferred computationally, by protein orthology, from the curated rice pathway; names of forms and residue numbers follow that pathway's proteins.

Part of: Root structure development

Steps (the source gives no order):

(1) Expression of XXT1
Outputs: Homologues of XXT1
Compartment: cell wall
Where:
  Homologues of XXT1 = any of PDK_30s1146311g006, PDK_30s690711g001, PDK_30s1148591g001, PDK_30s757841g005, PDK_30s771891g001

(2) Expression of CSLD1
Outputs: PDK_30s1009171g003
Compartment: plasma membrane

(3) Expression of FH1
Outputs: Homologues of FH1
Compartment: plasma membrane
Where:
  Homologues of FH1 = any of PDK_30s695731g001, PDK_30s821841g003, PDK_30s1117761g001, PDK_30s912181g003, PDK_30s1150791g009, PDK_30s821841g004

(4) Expression of AUX1
Outputs: Homologues of AUX1
Compartment: plasma membrane
Where:
  Homologues of AUX1 = any of PDK_30s1092821g001, PDK_30s65509650g011, PDK_30s833341g005, PDK_30s700121g002

(5) Expression of NOX3
Outputs: Homologues of NOX3
Compartment: plasma membrane
Where:
  Homologues of NOX3 = any of PDK_30s1053181g001, PDK_30s999681g004

(6) Expression of ABIL2
Outputs: Homologues of PP2C-like
Compartment: cytosol
Where:
  Homologues of PP2C-like = any of PDK_30s805851g002, PDK_30s705791g008, PDK_30s699591g001, PDK_30s866101g005

(7) Expression of SAPK10
Outputs: Homologues of SnRK2-like
Compartment: cytosol
Where:
  Homologues of SnRK2-like = any of PDK_30s1069501g007, PDK_30s677021g002

Members (24): PDK_30s1009171g003, PDK_30s1053181g001, PDK_30s1069501g007, PDK_30s1092821g001, PDK_30s1117761g001, PDK_30s1146311g006, PDK_30s1148591g001, PDK_30s1150791g009, PDK_30s65509650g011, PDK_30s677021g002, PDK_30s690711g001, PDK_30s695731g001, PDK_30s699591g001, PDK_30s700121g002, PDK_30s705791g008, PDK_30s757841g005, PDK_30s771891g001, PDK_30s805851g002, PDK_30s821841g003, PDK_30s821841g004, PDK_30s833341g005, PDK_30s866101g005, PDK_30s912181g003, PDK_30s999681g004